Clusters of the STRING functional association network
Organism: Kalmanozyma brasiliensis GHG001

Carboxylesterase, type B: V5EEN6_KALBG, V5ESY6_KALBG, V5EU45_KALBG, V5GGN9_KALBG, V5GTU8_KALBG
Protein autoprocessing, and Regulation of Wnt signaling pathway: V5E6B1_KALBG, V5E7C9_KALBG, V5ETE8_KALBG, V5EYE5_KALBG, V5GUP3_KALBG
Mixed, incl. Aminoglycan biosynthetic process, and Glycogen metabolism: V5E335_KALBG, V5EBI0_KALBG, V5EBM4_KALBG, V5EC44_KALBG, V5ED33_KALBG, V5EHL4_KALBG, V5EJX7_KALBG, V5EKC6_KALBG, V5EKX4_KALBG, V5EL62_KALBG, V5EM90_KALBG, V5EML6_KALBG, V5ENA8_KALBG, V5EPV7_KALBG, V5EQ59_KALBG, V5EQ61_KALBG, V5EQL8_KALBG, V5ERC9_KALBG, V5ESR9_KALBG, V5ESV0_KALBG, V5ESX5_KALBG, V5ET30_KALBG, V5ET78_KALBG, V5ETQ2_KALBG, V5EVC8_KALBG, V5EVU0_KALBG, V5EVW9_KALBG, V5EW37_KALBG, V5EWJ3_KALBG, V5EWS3_KALBG, V5EWZ4_KALBG, V5EYB2_KALBG, V5EYF5_KALBG, V5EYN8_KALBG, V5EZ66_KALBG, V5EZV1_KALBG, V5F0Z4_KALBG, V5F1N2_KALBG, V5F2F3_KALBG, V5F2S0_KALBG, V5F3I9_KALBG, V5GFK9_KALBG, V5GG59_KALBG, V5GGQ7_KALBG, V5GIT4_KALBG, V5GJZ7_KALBG, V5GN01_KALBG, V5GN58_KALBG, V5GNZ3_KALBG, V5GQR0_KALBG, V5GTD4_KALBG, V5GUD3_KALBG, V5GV23_KALBG
Mixed, incl. Aminoglycan biosynthetic process, and Glycogen metabolism: V5E335_KALBG, V5EBM4_KALBG, V5EC44_KALBG, V5ED33_KALBG, V5EHL4_KALBG, V5EJX7_KALBG, V5EKC6_KALBG, V5EKX4_KALBG, V5EML6_KALBG, V5ENA8_KALBG, V5EPV7_KALBG, V5EQ59_KALBG, V5EQL8_KALBG, V5ESR9_KALBG, V5ESV0_KALBG, V5ESX5_KALBG, V5ET30_KALBG, V5ET78_KALBG, V5ETQ2_KALBG, V5EVC8_KALBG, V5EVU0_KALBG, V5EWJ3_KALBG, V5EWS3_KALBG, V5EWZ4_KALBG, V5EYF5_KALBG, V5EYN8_KALBG, V5EZ66_KALBG, V5EZV1_KALBG, V5F0Z4_KALBG, V5F1N2_KALBG, V5F2F3_KALBG, V5F2S0_KALBG, V5F3I9_KALBG, V5GFK9_KALBG, V5GG59_KALBG, V5GIT4_KALBG, V5GJZ7_KALBG, V5GN01_KALBG, V5GN58_KALBG, V5GQR0_KALBG, V5GTD4_KALBG, V5GUD3_KALBG
Mixed, incl. Glycogen metabolism, and Galactose metabolic process: V5E335_KALBG, V5EBM4_KALBG, V5EC44_KALBG, V5ED33_KALBG, V5EML6_KALBG, V5ENA8_KALBG, V5EPV7_KALBG, V5EQL8_KALBG, V5ET30_KALBG, V5EVC8_KALBG, V5EVU0_KALBG, V5EWJ3_KALBG, V5EWS3_KALBG, V5EYF5_KALBG, V5EYN8_KALBG, V5EZ66_KALBG, V5EZV1_KALBG, V5F2F3_KALBG, V5F2S0_KALBG, V5GFK9_KALBG, V5GG59_KALBG, V5GIT4_KALBG, V5GJZ7_KALBG, V5GN01_KALBG
Glycogen metabolism, and Trehalose metabolic process: V5E335_KALBG, V5EC44_KALBG, V5ED33_KALBG, V5EML6_KALBG, V5ENA8_KALBG, V5EQL8_KALBG, V5EVC8_KALBG, V5EWS3_KALBG, V5EZV1_KALBG, V5F2F3_KALBG, V5GFK9_KALBG, V5GG59_KALBG, V5GIT4_KALBG, V5GJZ7_KALBG
Glycogen biosynthetic process, and EXPERA domain: V5E335_KALBG, V5EC44_KALBG, V5EVC8_KALBG, V5EZV1_KALBG, V5F2F3_KALBG
Trehalose metabolic process: V5ED33_KALBG, V5EQL8_KALBG, V5EWS3_KALBG, V5GFK9_KALBG, V5GG59_KALBG, V5GIT4_KALBG
Galactose metabolic process, and Gastrulation: V5EBM4_KALBG, V5EPV7_KALBG, V5ET30_KALBG, V5EVU0_KALBG, V5EWJ3_KALBG, V5EYF5_KALBG, V5EYN8_KALBG, V5EZ66_KALBG, V5F2S0_KALBG, V5GN01_KALBG
Galactose metabolic process: V5EBM4_KALBG, V5EWJ3_KALBG, V5EYF5_KALBG, V5EYN8_KALBG, V5GN01_KALBG
Amino sugar biosynthetic process, and Exomer complex: V5EHL4_KALBG, V5EJX7_KALBG, V5EKC6_KALBG, V5EKX4_KALBG, V5EQ59_KALBG, V5ESR9_KALBG, V5ESV0_KALBG, V5ESX5_KALBG, V5ET78_KALBG, V5ETQ2_KALBG, V5EWZ4_KALBG, V5F0Z4_KALBG, V5F1N2_KALBG, V5F3I9_KALBG, V5GN58_KALBG, V5GQR0_KALBG, V5GTD4_KALBG, V5GUD3_KALBG
Amino sugar biosynthetic process: V5EKC6_KALBG, V5EKX4_KALBG, V5EQ59_KALBG, V5ESR9_KALBG, V5ESX5_KALBG, V5ET78_KALBG, V5EWZ4_KALBG, V5F0Z4_KALBG, V5F3I9_KALBG, V5GQR0_KALBG, V5GTD4_KALBG, V5GUD3_KALBG
Cell wall chitin biosynthetic process, and UDPGP family: V5EKC6_KALBG, V5EQ59_KALBG, V5ESR9_KALBG, V5ET78_KALBG, V5EWZ4_KALBG, V5F3I9_KALBG, V5GTD4_KALBG
Chitin biosynthetic process: V5EKX4_KALBG, V5ESX5_KALBG, V5F0Z4_KALBG, V5GQR0_KALBG, V5GUD3_KALBG
Synthesis of UDP-N-acetyl-glucosamine, and Serotonin and melatonin biosynthesis: V5EBI0_KALBG, V5EL62_KALBG, V5EM90_KALBG, V5EQ61_KALBG, V5ERC9_KALBG, V5EVW9_KALBG, V5EW37_KALBG, V5EYB2_KALBG, V5GGQ7_KALBG, V5GNZ3_KALBG, V5GV23_KALBG
Synthesis of UDP-N-acetyl-glucosamine: V5EQ61_KALBG, V5ERC9_KALBG, V5EYB2_KALBG, V5GGQ7_KALBG, V5GNZ3_KALBG
Mostly uncharacterized, incl. STAS domain, and Phospholipase A2 activity: V5E3T8_KALBG, V5E928_KALBG, V5ED42_KALBG, V5EKM0_KALBG, V5EPY1_KALBG, V5ER35_KALBG, V5ERI6_KALBG, V5ERL8_KALBG, V5EV29_KALBG, V5EVH8_KALBG, V5EW48_KALBG, V5EZY8_KALBG, V5F132_KALBG, V5F172_KALBG, V5GGC6_KALBG, V5GUS2_KALBG
N-Glycan biosynthesis, and Glycosylphosphatidylinositol (GPI)-anchor biosynthesis: V5E393_KALBG, V5E3S3_KALBG, V5E4B9_KALBG, V5E5G5_KALBG, V5E607_KALBG, V5E8D0_KALBG, V5E9W5_KALBG, V5EE54_KALBG, V5EF56_KALBG, V5EFN7_KALBG, V5EG11_KALBG, V5EH67_KALBG, V5EHJ7_KALBG, V5EIQ0_KALBG, V5ENC8_KALBG, V5ENX1_KALBG, V5EP69_KALBG, V5EPK0_KALBG, V5ER80_KALBG, V5ESP7_KALBG, V5ET43_KALBG, V5EU52_KALBG, V5EU71_KALBG, V5EUD9_KALBG, V5EVE9_KALBG, V5EVJ5_KALBG, ALG13, V5EW69_KALBG, V5EWJ7_KALBG, V5EWQ6_KALBG, V5EWT2_KALBG, V5EWZ1_KALBG, V5EX30_KALBG, V5EXB8_KALBG, V5EY01_KALBG, V5EYN7_KALBG, ALG14, V5EZD4_KALBG, V5F0K1_KALBG, V5F0W4_KALBG, V5GHV5_KALBG, V5GLL7_KALBG, V5GLV0_KALBG, V5GM93_KALBG, V5GNM4_KALBG, V5GPK9_KALBG, V5GQQ4_KALBG, V5GRV4_KALBG, V5GS68_KALBG, V5GSZ4_KALBG, V5GTY1_KALBG
N-Glycan biosynthesis, and Glycosylphosphatidylinositol (GPI)-anchor biosynthesis: V5E393_KALBG, V5E4B9_KALBG, V5E5G5_KALBG, V5E607_KALBG, V5E8D0_KALBG, V5E9W5_KALBG, V5EE54_KALBG, V5EF56_KALBG, V5EFN7_KALBG, V5EG11_KALBG, V5EH67_KALBG, V5EHJ7_KALBG, V5EIQ0_KALBG, V5ENC8_KALBG, V5ENX1_KALBG, V5ER80_KALBG, V5ESP7_KALBG, V5ET43_KALBG, V5EU52_KALBG, V5EU71_KALBG, V5EUD9_KALBG, V5EVE9_KALBG, V5EVJ5_KALBG, ALG13, V5EW69_KALBG, V5EWJ7_KALBG, V5EWQ6_KALBG, V5EWT2_KALBG, V5EWZ1_KALBG, V5EX30_KALBG, V5EXB8_KALBG, V5EY01_KALBG, ALG14, V5EZD4_KALBG, V5F0K1_KALBG, V5F0W4_KALBG, V5GHV5_KALBG, V5GLV0_KALBG, V5GM93_KALBG, V5GNM4_KALBG, V5GPK9_KALBG, V5GQQ4_KALBG, V5GRV4_KALBG, V5GS68_KALBG, V5GSZ4_KALBG, V5GTY1_KALBG
N-Glycan biosynthesis, and MIR motif: V5E4B9_KALBG, V5E607_KALBG, V5E8D0_KALBG, V5E9W5_KALBG, V5EF56_KALBG, V5EFN7_KALBG, V5EIQ0_KALBG, V5ENX1_KALBG, V5ER80_KALBG, V5ESP7_KALBG, V5EU52_KALBG, V5EU71_KALBG, V5EUD9_KALBG, V5EVE9_KALBG, V5EVJ5_KALBG, ALG13, V5EWJ7_KALBG, V5EWQ6_KALBG, V5EWZ1_KALBG, V5EXB8_KALBG, V5EY01_KALBG, ALG14, V5GHV5_KALBG, V5GLV0_KALBG, V5GM93_KALBG, V5GPK9_KALBG, V5GQQ4_KALBG, V5GRV4_KALBG, V5GSZ4_KALBG, V5GTY1_KALBG
Oligosaccharyltransferase complex, and N-glycan processing: V5E4B9_KALBG, V5E9W5_KALBG, V5EF56_KALBG, V5EIQ0_KALBG, V5ER80_KALBG, V5ESP7_KALBG, V5EUD9_KALBG, V5EXB8_KALBG, V5EY01_KALBG, V5GLV0_KALBG, V5GPK9_KALBG, V5GSZ4_KALBG, V5GTY1_KALBG
Oligosaccharyltransferase complex: V5E4B9_KALBG, V5E9W5_KALBG, V5EF56_KALBG, V5ESP7_KALBG, V5EXB8_KALBG
Mixed, incl. STAS domain, and Enoyl-CoA hydratase/isomerase: V5E3T8_KALBG, V5ED42_KALBG, V5EKM0_KALBG, V5ERL8_KALBG, V5EVH8_KALBG, V5EZY8_KALBG, V5F132_KALBG, V5GGC6_KALBG
Glucosidase II complex, and Galactose mutarotase-like: V5EIQ0_KALBG, V5EY01_KALBG, V5GLV0_KALBG, V5GPK9_KALBG, V5GTY1_KALBG
Oligosaccharide-lipid intermediate biosynthetic process, and Synthesis of Dolichyl-phosphate: V5E607_KALBG, V5E8D0_KALBG, V5EFN7_KALBG, V5ENX1_KALBG, V5EU52_KALBG, V5EU71_KALBG, V5EVE9_KALBG, ALG13, V5EWJ7_KALBG, V5EWZ1_KALBG, ALG14, V5GHV5_KALBG, V5GM93_KALBG, V5GRV4_KALBG
Oligosaccharide-lipid intermediate biosynthetic process, and Synthesis of Dolichyl-phosphate: V5EU52_KALBG, V5EU71_KALBG, ALG13, V5EWZ1_KALBG, ALG14, V5GHV5_KALBG, V5GM93_KALBG, V5GRV4_KALBG
Glycosyl transferase, ALG6/ALG8, and Glycosyltransferase like family 2: V5E607_KALBG, V5E8D0_KALBG, V5EFN7_KALBG, V5ENX1_KALBG, V5EVE9_KALBG, V5EWJ7_KALBG
Glycosylphosphatidylinositol (GPI)-anchor biosynthesis: V5E393_KALBG, V5E5G5_KALBG, V5EE54_KALBG, V5EG11_KALBG, V5EH67_KALBG, V5EHJ7_KALBG, V5ENC8_KALBG, V5ET43_KALBG, V5EW69_KALBG, V5EWT2_KALBG, V5EX30_KALBG, V5EZD4_KALBG, V5F0K1_KALBG, V5F0W4_KALBG, V5GNM4_KALBG, V5GS68_KALBG
Caspase complex: V5E393_KALBG, V5E5G5_KALBG, V5ENC8_KALBG, V5EZD4_KALBG, V5GNM4_KALBG
Phosphatidylinositol N-acetylglucosaminyltransferase activity, and GPI-anchor biosynthesis: V5EH67_KALBG, V5ET43_KALBG, V5EW69_KALBG, V5F0K1_KALBG, V5F0W4_KALBG, V5GS68_KALBG
Glycosyl hydrolase family 47, and Protein retention in ER lumen: V5E3S3_KALBG, V5EP69_KALBG, V5EPK0_KALBG, V5EYN7_KALBG, V5GLL7_KALBG
Mixed, incl. Amino acid permease, and Glycosyl hydrolase, all-beta: V5E3U3_KALBG, V5E5F5_KALBG, V5EGD8_KALBG, V5EHM0_KALBG, V5EJK3_KALBG, V5EKF2_KALBG, V5EKH9_KALBG, V5ELA2_KALBG, V5EPJ5_KALBG, V5EPQ4_KALBG, V5EPU5_KALBG, V5EQ91_KALBG, V5EQ93_KALBG, V5EQC8_KALBG, V5EQW1_KALBG, V5ESH3_KALBG, V5EUM0_KALBG, V5EUV8_KALBG, V5EW63_KALBG, V5EWI2_KALBG, V5EWY3_KALBG, V5EWZ3_KALBG, V5EX15_KALBG, V5EXL1_KALBG, V5EZ51_KALBG, V5EZH6_KALBG, V5F022_KALBG, V5F053_KALBG, V5F0V5_KALBG, V5F186_KALBG, V5F2E4_KALBG, V5GFG7_KALBG, V5GFH0_KALBG, V5GIT8_KALBG, V5GLM7_KALBG, V5GMR6_KALBG, V5GRK3_KALBG, V5GRP5_KALBG, V5GV39_KALBG, V5GVP6_KALBG
Mixed, incl. Amino acid transport across the plasma membrane, and DAHP synthetase I/KDSA: V5EHM0_KALBG, V5EKF2_KALBG, V5EPU5_KALBG, V5EQ91_KALBG, V5EQ93_KALBG, V5EQC8_KALBG, V5ESH3_KALBG, V5EW63_KALBG, V5EWI2_KALBG, V5EWY3_KALBG, V5EWZ3_KALBG, V5EX15_KALBG, V5EZH6_KALBG, V5F022_KALBG, V5F053_KALBG, V5F0V5_KALBG, V5GIT8_KALBG, V5GMR6_KALBG, V5GV39_KALBG, V5GVP6_KALBG
Mixed, incl. Amino acid transport across the plasma membrane, and DAHP synthetase I/KDSA: V5EHM0_KALBG, V5EQ91_KALBG, V5EQ93_KALBG, V5EQC8_KALBG, V5ESH3_KALBG, V5EW63_KALBG, V5EWI2_KALBG, V5EWY3_KALBG, V5EX15_KALBG, V5EZH6_KALBG, V5F022_KALBG, V5F053_KALBG, V5GIT8_KALBG, V5GMR6_KALBG, V5GV39_KALBG
DAHP synthetase I/KDSA, and Shikimate kinase: V5EQ91_KALBG, V5EWI2_KALBG, V5EX15_KALBG, V5F022_KALBG, V5GIT8_KALBG
Mixed, incl. Glycosyl hydrolase family 92, and FAS1 domain: V5EHM0_KALBG, V5ESH3_KALBG, V5EZH6_KALBG, V5F053_KALBG, V5GV39_KALBG
Amino acid/polyamine transporter I, and Beta-fructofuranosidase activity: V5E5F5_KALBG, V5EGD8_KALBG, V5EKH9_KALBG, V5ELA2_KALBG, V5EPJ5_KALBG, V5EQW1_KALBG, V5EUM0_KALBG, V5EUV8_KALBG, V5EXL1_KALBG, V5F186_KALBG, V5F2E4_KALBG, V5GFG7_KALBG, V5GFH0_KALBG, V5GRK3_KALBG, V5GRP5_KALBG
Beta-fructofuranosidase activity, and Glycoside hydrolase, family 27: V5E5F5_KALBG, V5EGD8_KALBG, V5ELA2_KALBG, V5EPJ5_KALBG, V5EUM0_KALBG, V5EUV8_KALBG, V5EXL1_KALBG, V5F186_KALBG, V5F2E4_KALBG, V5GRK3_KALBG
Beta-fructofuranosidase activity: V5EGD8_KALBG, V5EPJ5_KALBG, V5EUM0_KALBG, V5EUV8_KALBG, V5EXL1_KALBG
Mixed, incl. Outer kinetochore, and Gamma-tubulin complex: V5E3D2_KALBG, V5E3X9_KALBG, V5E681_KALBG, V5E7J6_KALBG, V5E9K1_KALBG, V5EAE4_KALBG, V5EHM4_KALBG, V5EJL5_KALBG, V5EKY8_KALBG, V5EMA7_KALBG, V5EMD1_KALBG, V5EN44_KALBG, V5ENN9_KALBG, V5EPS8_KALBG, V5ER07_KALBG, V5ES05_KALBG, V5ESA6_KALBG, V5ET67_KALBG, V5ETK1_KALBG, V5ETM0_KALBG, V5EUF1_KALBG, V5EVL8_KALBG, V5EVU9_KALBG, V5EVY3_KALBG, V5EWC9_KALBG, V5EX86_KALBG, V5EXM6_KALBG, V5EZG2_KALBG, V5GFU0_KALBG, V5GKT3_KALBG, V5GL05_KALBG, V5GTF4_KALBG, V5GTM0_KALBG
